UDP-alpha-D-glucuronate biosynthesis in Chengkuizengella marina

Class: Nucleotide-sugar biosynthesis. Proteins placed by automatic annotation (unreviewed entries).

Sub-pathway: UDP-alpha-D-glucuronate from UDP-alpha-D-glucose
Step 1 of 1: UDP-glucose 6-dehydrogenase (EC 1.1.1.22). Genes: ERL59_10225 (A0A6N9Q3G6), ERL59_13160 (A0A6N9Q4Z8)
  UDP-alpha-D-glucose + 2 NAD(+) + H2O = UDP-alpha-D-glucuronate + 2 NADH + 3 H(+) [RHEA:23596]
